Gut microbiome atlas model msp_0238: Galactose metabolism
Organism: unclassified Lachnospiraceae (metagenomic species pangenome msp_0238)
19 reactions.
The model file names no subsystems; reactions are grouped by the subsystem or pathway that their identifiers have in BiGG, VMH, KEGG or MetaCyc, so a group may be only a fragment of its pathway.

1. UDPglucose 4-epimerase, EC 5.1.3.2
   UDP-glucose <=> UDP-galactose  (cytosol)

2. UDP-D-galactopyranose furanomutase, EC 5.4.99.9
   UDP-galactose <=> UDP-D-galacto-1,4-furanose  (cytosol)

3. UDPglucose:alpha-D-galactose-1-phosphate uridylyltransferase, EC 2.7.7.12
   UDP-glucose + D-Galactose 1-phosphate <=> UDP-galactose + Glucose-1-phosphate  (cytosol)

4. Galactosylglycerol galactohydrolase, EC 3.2.1.22
   H2O + Galactosylglycerol => Glycerol + Galactose  (cytosol)

5. ATP:D-galactose 1-phosphotransferase, EC 2.7.1.6
   ATP + Galactose => ADP + D-Galactose 1-phosphate  (cytosol)

6. D-Galactose:oxygen 6-oxidoreductase, EC 1.1.3.9
   H2O + O2 + Galactose => H2O2 + H+ + D-Galactonate  (cytosol)

7. 1-alpha-D-Galactosyl-myo-inositol galactohydrolase, EC 3.2.1.22
   H2O + Galactinol => Galactose + L-Inositol  (cytosol)

8. Epimelibiose galactohydrolase, EC 3.2.1.22
   H2O + Epimelibiose => Galactose + D-Mannose  (cytosol)

9. Melibiitol galactohydrolase, EC 3.2.1.22
   H2O + Melibiitol => Galactose + Sorbitol  (cytosol)

10. ATP:D-tagatose-6-phosphate 1-phosphotransferase, EC 2.7.1.11, 2.7.1.144, 2.7.1.145, 2.7.1.56
   ATP + D-Tagatose 6-phosphate => ADP + D-Tagatose 1,6-biphosphate  (cytosol)

11. D-Tagatose 1,6-bisphosphate triosephosphate lyase, EC 4.1.2.40
   D-Tagatose 1,6-biphosphate <=> Glycerone-phosphate + Glyceraldehyde3-phosphate  (cytosol)

12. ITP:D-Tagatose 6-phosphate 1-phosphotransferase, EC 2.7.1.11
   ITP + D-Tagatose 6-phosphate <=> IDP + D-Tagatose 1,6-biphosphate  (cytosol)

13. CTP:D-Tagatose 6-phosphate 1-phosphotransferase, EC 2.7.1.11
   CTP + D-Tagatose 6-phosphate => CDP + D-Tagatose 1,6-biphosphate  (cytosol)

14. UTP:D-Tagatose 6-phosphate 1-phosphotransferase, EC 2.7.1.11
   UTP + D-Tagatose 6-phosphate => UDP + D-Tagatose 1,6-biphosphate  (cytosol)

15. a-galactosidase (stachyose), EC 3.2.1.22
   H2O + Stachyose => Galactose + Melitose  (cytosol)

16. Raffinose galactohydrolase, EC 3.2.1.22
   H2O + Melitose => Sucrose + Galactose  (cytosol)

17. alpha-D-Glucoside glucohydrolase, EC 3.2.1.20, 3.2.1.26, 3.2.1.48
   H2O + Sucrose => D-Glucose + D-Fructose  (cytosol)

18. rxn03838, EC 3.2.1.22
   H2O + Manninotriose => Galactose + Melibiose  (cytosol)

19. alpha-D-Glucoside glucohydrolase, EC 3.2.1.20, 3.2.1.22
   H2O + Melibiose => D-Glucose + Galactose  (cytosol)